Glutamate degradation

Organism: Phoenix dactylifera
Source: Plant Reactome R-PDA-1119458; GO: GABA shunt (GO:0006540)

Inferred computationally, by protein orthology, from the curated rice pathway; names of forms and residue numbers follow that pathway's proteins.

Parent pathway: Amino acid catabolism

Steps in order:

(1) Formation of GABA
Reaction: L-Glu => CO2 + GABA
Location: cytosol
Catalyst: Homologues of Glutamate decarboxylase, glutamate decarboxylase activity (EC 4.1.1.15)
Where:
  L-Glu = L-glutamate(1-)
  GABA = gamma-aminobutyric acid zwitterion
  Homologues of Glutamate decarboxylase = any of PDK_30s656741g003, PDK_30s870931g001
Next: step 2

(2) Formation of succinic semialdehyde
Reaction: GABA + PYR => L-Ala + SUCCSA
Location: mitochondrial matrix
Catalyst: PDK_30s663191g001 [mitochondrion], 4-aminobutyrate:pyruvate transaminase activity (EC 2.6.1.96)
Where:
  PYR = pyruvate
  L-Ala = L-alanine zwitterion
  SUCCSA = 4-oxobutanoate
Next: step 3

(3) Formation of succinate
Reaction: H2O + NAD+ [mitochondrial matrix] + SUCCSA [mitochondrial matrix] => SUCCA [mitochondrial matrix] + NADH [mitochondrial matrix]
Catalyst: PDK_30s804061g001 [mitochondrion], succinate-semialdehyde dehydrogenase (NAD+) activity (EC 1.2.1.24)
Where:
  SUCCA = succinate(2-)

Members (4): PDK_30s656741g003, PDK_30s663191g001, PDK_30s804061g001, PDK_30s870931g001